Aeromonas_bestiarum_S6_bc6_testmultiplegenomes (TheMEMOLab/SalmonMicrobialGenomeAtlas_SMGA): Nucleotide interconversion
Organism: Aeromonas bestiarum
84 reactions and 60 genes.

1. Adenylate Kinase (ADK1), EC 2.7.4.3
   AMP + ATP <=> 2 ADP  (cytosol)
   Genes: Aeromonas_bestiarum_S6_bc6__testmultiplegenomes.RAST.CDS.1108

2. Adenylate Cyclase (ADNCYC), EC 4.6.1.1
   ATP => 3,5-cyclic AMP(1-) + Diphosphate  (cytosol)
   Genes: Aeromonas_bestiarum_S6_bc6__testmultiplegenomes.RAST.CDS.4043 or Aeromonas_bestiarum_S6_bc6__testmultiplegenomes.RAST.CDS.1334

3. 3, 5-Cyclic-Nucleotide Phosphodiesterase (PDE1), EC 3.1.4.17, 3.1.4.53
   3,5-cyclic AMP(1-) + Water => AMP + proton  (cytosol)
   Genes: Aeromonas_bestiarum_S6_bc6__testmultiplegenomes.RAST.CDS.4214

4. ADPribose Diphosphatase (ADPRDP), EC 3.6.1.13
   ADPribose + Water => AMP + 2 proton + alpha-D-Ribose 5-phosphate  (cytosol)
   Genes: Aeromonas_bestiarum_S6_bc6__testmultiplegenomes.RAST.CDS.4212

5. Ap4A hydrolase (AP4AH), EC 3.6.1.41
   P(1),P(4)-bis(5-adenosyl) tetraphosphate(4-) + Water => 2 ADP + 2 proton  (cytosol)
   Genes: Aeromonas_bestiarum_S6_bc6__testmultiplegenomes.RAST.CDS.2680

6. 3, 5-Bisphosphate Nucleotidase (BPNT), EC 3.1.3.7, 3.1.3.97
   Water + adenosine 3,5-bismonophosphate(4-) => AMP + hydrogenphosphate  (cytosol)
   Genes: Aeromonas_bestiarum_S6_bc6__testmultiplegenomes.RAST.CDS.3063 or Aeromonas_bestiarum_S6_bc6__testmultiplegenomes.RAST.CDS.391 or Aeromonas_bestiarum_S6_bc6__testmultiplegenomes.RAST.CDS.4479

7. CMP nucleosidase (CMPN), EC 3.2.2.10
   CMP + Water => cytosine + alpha-D-Ribose 5-phosphate  (cytosol)
   Genes: Aeromonas_bestiarum_S6_bc6__testmultiplegenomes.RAST.CDS.103

8. Cytidine hydrolase (CYTDH), EC 3.2.2.3, 3.2.2.8
   Cytidine + Water => cytosine + D-ribose  (cytosol)
   Genes: Aeromonas_bestiarum_S6_bc6__testmultiplegenomes.RAST.CDS.429

9. ATPcytidine 5-Phosphotransferase (CYTDK1), EC 2.7.1.213, 2.7.1.48
   ATP + Cytidine => ADP + CMP + proton  (cytosol)
   Genes: Aeromonas_bestiarum_S6_bc6__testmultiplegenomes.RAST.CDS.1301

10. cytidine kinase (GTP) (CYTDK2), EC 2.7.1.213, 2.7.1.48
   Cytidine + GTP => CMP + GDP + proton  (cytosol)
   Genes: Aeromonas_bestiarum_S6_bc6__testmultiplegenomes.RAST.CDS.1301

11. Cytidylate Kinase (CMP) (CYTK1), EC 2.7.4.14, 2.7.4.25
   ATP + CMP <=> ADP + CDP  (cytosol)
   Genes: Aeromonas_bestiarum_S6_bc6__testmultiplegenomes.RAST.CDS.1727

12. Nucleoside-Diphosphate Kinase (ATP:CDP) (NDPK3), EC 2.7.4.6
   ATP + CDP <=> ADP + CTP  (cytosol)
   Genes: Aeromonas_bestiarum_S6_bc6__testmultiplegenomes.RAST.CDS.1871

13. dCTP deaminase (DCTPD2), EC 3.5.4.13
   CTP + Water + proton => Ammonium + UTP  (cytosol)
   Genes: Aeromonas_bestiarum_S6_bc6__testmultiplegenomes.RAST.CDS.1300

14. CTP Synthase (NH3) (CTPS1), EC 6.3.4.2
   ATP + Ammonium + UTP => ADP + CTP + 2 proton + hydrogenphosphate  (cytosol)
   Genes: Aeromonas_bestiarum_S6_bc6__testmultiplegenomes.RAST.CDS.2801

15. Nucleoside triphosphate pyrophosphorylase (ctp) (NTPP4), EC 3.6.1.65, 3.6.1.8, 3.6.1.9
   CTP + Water => CMP + proton + Diphosphate  (cytosol)
   Genes: Aeromonas_bestiarum_S6_bc6__testmultiplegenomes.RAST.CDS.2802

16. ribonucleoside-triphosphate reductase (CTP) (RNTR3), EC 1.17.4.2
   CTP + Reduced thioredoxin => dCTP + Water + Oxidized thioredoxin  (cytosol)
   Genes: Aeromonas_bestiarum_S6_bc6__testmultiplegenomes.RAST.CDS.181

17. dCTP deaminase (DCTPD), EC 3.5.4.13
   dCTP + Water + proton => dUTP + Ammonium  (cytosol)
   Genes: Aeromonas_bestiarum_S6_bc6__testmultiplegenomes.RAST.CDS.1300

18. Nucleoside-Diphosphate Kinase (ATP:dUDP) (NDPK6), EC 2.7.4.6
   ATP + dUDP <=> ADP + dUTP  (cytosol)
   Genes: Aeromonas_bestiarum_S6_bc6__testmultiplegenomes.RAST.CDS.1871

19. Nucleoside-Diphosphate Kinase (ATP:dCDP) (NDPK7), EC 2.7.4.6
   ATP + dCDP <=> ADP + dCTP  (cytosol)
   Genes: Aeromonas_bestiarum_S6_bc6__testmultiplegenomes.RAST.CDS.1871

20. UTPcytidine 5-phosphotransferase (CYTDK4)
   Cytidine + UTP => CMP + proton + UDP  (cytosol)
   Genes: Aeromonas_bestiarum_S6_bc6__testmultiplegenomes.RAST.CDS.1301

21. Nucleoside-Diphosphate Kinase (ATP:UDP) (NDPK2), EC 2.7.4.6
   ATP + UDP <=> ADP + UTP  (cytosol)
   Genes: Aeromonas_bestiarum_S6_bc6__testmultiplegenomes.RAST.CDS.1871

22. Nucleoside triphosphate pyrophosphorylase (utp) (NTPP8), EC 3.6.1.8, 3.6.1.9
   Water + UTP => proton + Diphosphate + UMP  (cytosol)
   Genes: Aeromonas_bestiarum_S6_bc6__testmultiplegenomes.RAST.CDS.2802

23. UMP Kinase (UMPK), EC 2.7.4.14, 2.7.4.22, 2.7.4.4
   ATP + UMP <=> ADP + UDP  (cytosol)
   Genes: Aeromonas_bestiarum_S6_bc6__testmultiplegenomes.RAST.CDS.128

24. ribonucleoside-triphosphate reductase (UTP) (RNTR4), EC 1.17.4.2
   Reduced thioredoxin + UTP => dUTP + Water + Oxidized thioredoxin  (cytosol)
   Genes: Aeromonas_bestiarum_S6_bc6__testmultiplegenomes.RAST.CDS.181

25. Ribonucleoside-Diphosphate Reductase (CDP) (RNDR3), EC 1.17.4.1
   CDP + Reduced thioredoxin => dCDP + Water + Oxidized thioredoxin  (cytosol)
   Genes: Aeromonas_bestiarum_S6_bc6__testmultiplegenomes.RAST.CDS.1190 or Aeromonas_bestiarum_S6_bc6__testmultiplegenomes.RAST.CDS.1191

26. Cytidylate Kinase (dCMP) (CYTK2), EC 2.7.4.13, 2.7.4.14, 2.7.4.25
   ATP + dCMP <=> ADP + dCDP  (cytosol)
   Genes: Aeromonas_bestiarum_S6_bc6__testmultiplegenomes.RAST.CDS.1727

27. ribonucleoside-diphosphate reductase (CDP) (glutaredoxin) (RNDR3b)
   CDP + glutaredoxin (reduced) => dCDP + glutaredoxin (oxidized) + Water  (cytosol)
   Genes: Aeromonas_bestiarum_S6_bc6__testmultiplegenomes.RAST.CDS.875

28. Deoxyuridine Kinase (ATP:Deoxyuridine) (DURIK1), EC 2.7.1.145, 2.7.1.21
   ATP + Deoxyuridine => ADP + dUMP + proton  (cytosol)
   Genes: Aeromonas_bestiarum_S6_bc6__testmultiplegenomes.RAST.CDS.1712

29. Thymidylate Synthase (TMDS), EC 2.1.1.45
   dUMP + 5,10-Methylenetetrahydrofolate => 7,8-Dihydrofolate + dTMP  (cytosol)
   Genes: Aeromonas_bestiarum_S6_bc6__testmultiplegenomes.RAST.CDS.2958

30. DTMP Kinase (DTMPK), EC 2.7.4.12, 2.7.4.13, 2.7.4.9
   ATP + dTMP => ADP + dTDP  (cytosol)
   Genes: Aeromonas_bestiarum_S6_bc6__testmultiplegenomes.RAST.CDS.1276

31. Nucleoside-Diphosphate Kinase (ATP:dTDP) (NDPK4), EC 2.7.4.6
   ATP + dTDP <=> ADP + dTTP  (cytosol)
   Genes: Aeromonas_bestiarum_S6_bc6__testmultiplegenomes.RAST.CDS.1871

32. Nucleoside triphosphate pyrophosphorylase (dttp) (NTPP7), EC 3.6.1.19, 3.6.1.9
   dTTP + Water => dTMP + proton + Diphosphate  (cytosol)
   Genes: Aeromonas_bestiarum_S6_bc6__testmultiplegenomes.RAST.CDS.2802

33. ATP:dUMP Phosphotransferase (URIDK3)
   ATP + dUMP <=> ADP + dUDP  (cytosol)
   Genes: Aeromonas_bestiarum_S6_bc6__testmultiplegenomes.RAST.CDS.1276

34. Deoxyuridine Phosphorylase (DURIPP), EC 2.4.2.1, 2.4.2.2, 2.4.2.3
   Deoxyuridine + hydrogenphosphate <=> 2-Deoxy-D-ribose 1-phosphate + uracil  (cytosol)
   Genes: Aeromonas_bestiarum_S6_bc6__testmultiplegenomes.RAST.CDS.4295 or Aeromonas_bestiarum_S6_bc6__testmultiplegenomes.RAST.CDS.2258

35. Gp4G hydrolase (GP4GH)
   P1,P4-Bis(5-guanosyl) tetraphosphate + Water => 2 GDP + 2 proton  (cytosol)
   Genes: Aeromonas_bestiarum_S6_bc6__testmultiplegenomes.RAST.CDS.2680

36. guanosine-5-triphosphate,3-diphosphate diphosphatase (GTPDPDP), EC 3.6.1.11, 3.6.1.40
   Guanosine 3-diphosphate 5-triphosphate + Water => proton + hydrogenphosphate + Guanosine 3,5-bis(diphosphate)  (cytosol)
   Genes: Aeromonas_bestiarum_S6_bc6__testmultiplegenomes.RAST.CDS.3593

37. guanosine-3,5-bis(diphosphate) 3-diphosphatase (PPGPPDP), EC 3.1.7.2
   Water + Guanosine 3,5-bis(diphosphate) => GDP + Diphosphate  (cytosol)
   Genes: Aeromonas_bestiarum_S6_bc6__testmultiplegenomes.RAST.CDS.3692

38. Inosine hydrolase (INSH), EC 3.2.2.1, 3.2.2.2, 3.2.2.8
   Water + Inosine => Hypoxanthine + D-ribose  (cytosol)
   Genes: Aeromonas_bestiarum_S6_bc6__testmultiplegenomes.RAST.CDS.472

39. hypoxanthine dehydrogenase (HXAND), EC 1.17.1.4
   Water + Hypoxanthine + Nicotinamide adenine dinucleotide => proton + Nicotinamide adenine dinucleotide - reduced + Xanthine  (cytosol)
   Genes: Aeromonas_bestiarum_S6_bc6__testmultiplegenomes.RAST.CDS.1422 or Aeromonas_bestiarum_S6_bc6__testmultiplegenomes.RAST.CDS.1420 or Aeromonas_bestiarum_S6_bc6__testmultiplegenomes.RAST.CDS.1421

40. Purine-Nucleoside Phosphorylase (Xanthosine) (PUNP7), EC 2.4.2.-, 2.4.2.1
   hydrogenphosphate + xanthosine <=> alpha-D-Ribose 1-phosphate + Xanthine  (cytosol)
   Genes: Aeromonas_bestiarum_S6_bc6__testmultiplegenomes.RAST.CDS.4295 or Aeromonas_bestiarum_S6_bc6__testmultiplegenomes.RAST.CDS.2258

41. Purine-Nucleoside Phosphorylase (Adenosine) (PUNP1), EC 2.4.2.1
   Adenosine + hydrogenphosphate <=> Adenine + alpha-D-Ribose 1-phosphate  (cytosol)
   Genes: Aeromonas_bestiarum_S6_bc6__testmultiplegenomes.RAST.CDS.4295 or Aeromonas_bestiarum_S6_bc6__testmultiplegenomes.RAST.CDS.2258

42. Nucleoside-Diphosphate Kinase (ATP:GDP) (NDPK1), EC 2.7.4.6
   ATP + GDP <=> ADP + GTP  (cytosol)
   Genes: Aeromonas_bestiarum_S6_bc6__testmultiplegenomes.RAST.CDS.1871

43. Nucleoside-Diphosphate Kinase (ATP:DIDP) (NDPK10), EC 2.7.4.6
   ATP + dIDP <=> ADP + dITP(4-)  (cytosol)
   Genes: Aeromonas_bestiarum_S6_bc6__testmultiplegenomes.RAST.CDS.1871

44. Nucleoside Triphosphate Pyrophosphorylase (dITP) (NTPP10), EC 3.6.1.-, 3.6.1.66
   dITP(4-) + Water => 2-deoxyinosine 5-phosphate(2-) + proton + Diphosphate  (cytosol)
   Genes: Aeromonas_bestiarum_S6_bc6__testmultiplegenomes.RAST.CDS.2777

45. 5-Nucleotidase (dAMP) (NTD6), EC 3.1.3.5, 3.1.3.89
   dAMP(2-) + Water => 2-deoxyadenosine + hydrogenphosphate  (cytosol)
   Genes: (Aeromonas_bestiarum_S6_bc6__testmultiplegenomes.RAST.CDS.1580 or Aeromonas_bestiarum_S6_bc6__testmultiplegenomes.RAST.CDS.2429 or Aeromonas_bestiarum_S6_bc6__testmultiplegenomes.RAST.CDS.4653 or Aeromonas_bestiarum_S6_bc6__testmultiplegenomes.RAST.CDS.1581) or Aeromonas_bestiarum_S6_bc6__testmultiplegenomes.RAST.CDS.2795 or (Aeromonas_bestiarum_S6_bc6__testmultiplegenomes.RAST.CDS.2795 or Aeromonas_bestiarum_S6_bc6__testmultiplegenomes.RAST.CDS.3593 or Aeromonas_bestiarum_S6_bc6__testmultiplegenomes.RAST.CDS.587)

46. Deoxyadenosine Deaminase (DADA), EC 3.5.4.4
   2-deoxyadenosine + Water + proton => Deoxyinosine + Ammonium  (cytosol)
   Genes: Aeromonas_bestiarum_S6_bc6__testmultiplegenomes.RAST.CDS.842 or Aeromonas_bestiarum_S6_bc6__testmultiplegenomes.RAST.CDS.3839

47. 5-Nucleotidase (AMP) (NTD7), EC 3.1.3.5
   AMP + Water => Adenosine + hydrogenphosphate  (cytosol)
   Genes: Aeromonas_bestiarum_S6_bc6__testmultiplegenomes.RAST.CDS.841 or Aeromonas_bestiarum_S6_bc6__testmultiplegenomes.RAST.CDS.3065 or Aeromonas_bestiarum_S6_bc6__testmultiplegenomes.RAST.CDS.2795 or (Aeromonas_bestiarum_S6_bc6__testmultiplegenomes.RAST.CDS.1581 or Aeromonas_bestiarum_S6_bc6__testmultiplegenomes.RAST.CDS.1580 or Aeromonas_bestiarum_S6_bc6__testmultiplegenomes.RAST.CDS.2429 or Aeromonas_bestiarum_S6_bc6__testmultiplegenomes.RAST.CDS.4653)

48. nucleoside-triphosphatase (GTP) (NTP3), EC 3.6.1.15, 3.6.1.5, 3.6.5.1
   GTP + Water => GDP + proton + hydrogenphosphate  (cytosol)
   Genes: Aeromonas_bestiarum_S6_bc6__testmultiplegenomes.RAST.CDS.4514

49. Nucleoside Triphosphate Pyrophosphorylase (XTP) (NTPP11), EC 3.6.1.-, 3.6.1.66
   Water + XTP => proton + Diphosphate + Xanthosine 5-phosphate  (cytosol)
   Genes: Aeromonas_bestiarum_S6_bc6__testmultiplegenomes.RAST.CDS.2777

50. GMP Synthase (GMPS2), EC 6.3.5.2
   ATP + L-glutamine + Water + Xanthosine 5-phosphate => AMP + L-glutamate + GMP + 2 proton + Diphosphate  (cytosol)
   Genes: Aeromonas_bestiarum_S6_bc6__testmultiplegenomes.RAST.CDS.985 or Aeromonas_bestiarum_S6_bc6__testmultiplegenomes.RAST.CDS.985

51. Guanylate Kinase (GMP:ATP) (GK1), EC 2.7.4.8
   ATP + GMP <=> ADP + GDP  (cytosol)
   Genes: Aeromonas_bestiarum_S6_bc6__testmultiplegenomes.RAST.CDS.3694

52. guanylate kinase (GMPdATP) (GK2), EC 2.7.4.8
   dATP + GMP <=> dADP + GDP  (cytosol)
   Genes: Aeromonas_bestiarum_S6_bc6__testmultiplegenomes.RAST.CDS.3694

53. Nucleoside-Diphosphate Kinase (ATP:dADP) (NDPK8), EC 2.7.4.6
   ATP + dADP <=> ADP + dATP  (cytosol)
   Genes: Aeromonas_bestiarum_S6_bc6__testmultiplegenomes.RAST.CDS.1871

54. ATP:AMP Phosphotransferase Ec:2.7.4.11 (r0345)
   ATP + dAMP(2-) <=> ADP + dADP  (cytosol)
   Genes: Aeromonas_bestiarum_S6_bc6__testmultiplegenomes.RAST.CDS.1108

55. GMP Reductase (GMPR), EC 1.7.1.7
   GMP + 2 proton + Nicotinamide adenine dinucleotide phosphate - reduced => IMP + Nicotinamide adenine dinucleotide phosphate + Ammonium  (cytosol)
   Genes: Aeromonas_bestiarum_S6_bc6__testmultiplegenomes.RAST.CDS.2525 or Aeromonas_bestiarum_S6_bc6__testmultiplegenomes.RAST.CDS.2526

56. Adenylosuccinate Synthase (ADSS), EC 6.3.4.4
   L-aspartate + GTP + IMP => N6-(1,2-Dicarboxyethyl)-AMP + GDP + 2 proton + hydrogenphosphate  (cytosol)
   Genes: Aeromonas_bestiarum_S6_bc6__testmultiplegenomes.RAST.CDS.235

57. IMP Dehydrogenase (IMPD), EC 1.1.1.205
   Water + IMP + Nicotinamide adenine dinucleotide => proton + Nicotinamide adenine dinucleotide - reduced + Xanthosine 5-phosphate  (cytosol)
   Genes: Aeromonas_bestiarum_S6_bc6__testmultiplegenomes.RAST.CDS.984

58. 5-Nucleotidase (XMP) (NTD10), EC 3.1.3.5
   Water + Xanthosine 5-phosphate => hydrogenphosphate + xanthosine  (cytosol)
   Genes: Aeromonas_bestiarum_S6_bc6__testmultiplegenomes.RAST.CDS.2795 or (Aeromonas_bestiarum_S6_bc6__testmultiplegenomes.RAST.CDS.4653 or Aeromonas_bestiarum_S6_bc6__testmultiplegenomes.RAST.CDS.1580 or Aeromonas_bestiarum_S6_bc6__testmultiplegenomes.RAST.CDS.2429 or Aeromonas_bestiarum_S6_bc6__testmultiplegenomes.RAST.CDS.1581) or (Aeromonas_bestiarum_S6_bc6__testmultiplegenomes.RAST.CDS.3593 or Aeromonas_bestiarum_S6_bc6__testmultiplegenomes.RAST.CDS.587 or Aeromonas_bestiarum_S6_bc6__testmultiplegenomes.RAST.CDS.2795)

59. Xanthosine hydrolase (XTSNH), EC 3.2.2.1
   Water + xanthosine => D-ribose + Xanthine  (cytosol)
   Genes: Aeromonas_bestiarum_S6_bc6__testmultiplegenomes.RAST.CDS.472

60. 5-Nucleotidase (GMP) (NTD9), EC 3.1.3.5
   GMP + Water => Guanosine + hydrogenphosphate  (cytosol)
   Genes: Aeromonas_bestiarum_S6_bc6__testmultiplegenomes.RAST.CDS.2795 or (Aeromonas_bestiarum_S6_bc6__testmultiplegenomes.RAST.CDS.1581 or Aeromonas_bestiarum_S6_bc6__testmultiplegenomes.RAST.CDS.4653 or Aeromonas_bestiarum_S6_bc6__testmultiplegenomes.RAST.CDS.1580 or Aeromonas_bestiarum_S6_bc6__testmultiplegenomes.RAST.CDS.2429) or (Aeromonas_bestiarum_S6_bc6__testmultiplegenomes.RAST.CDS.2795 or Aeromonas_bestiarum_S6_bc6__testmultiplegenomes.RAST.CDS.3593 or Aeromonas_bestiarum_S6_bc6__testmultiplegenomes.RAST.CDS.587)

61. Guanosine ribohydrolase (GNNUC), EC 3.2.2.1, 3.2.2.8
   Guanosine + Water => Guanine + D-ribose  (cytosol)
   Genes: Aeromonas_bestiarum_S6_bc6__testmultiplegenomes.RAST.CDS.472

62. guanosine kinase (GSNK), EC 2.7.1.73
   ATP + Guanosine => ADP + GMP + proton  (cytosol)
   Genes: Aeromonas_bestiarum_S6_bc6__testmultiplegenomes.RAST.CDS.1111

63. Nucleoside triphosphate pyrophosphorylase (atp) (NTPP6), EC 3.6.1.8, 3.6.1.9
   ATP + Water => AMP + proton + Diphosphate  (cytosol)
   Genes: Aeromonas_bestiarum_S6_bc6__testmultiplegenomes.RAST.CDS.2802 or Aeromonas_bestiarum_S6_bc6__testmultiplegenomes.RAST.CDS.900

64. ATP:pseudouridine 5-phosphotransferase (PURDNPT)
   ATP + Pseudouridine <=> ADP + proton + Pseudouridine 5-phosphate  (cytosol)
   Genes: Aeromonas_bestiarum_S6_bc6__testmultiplegenomes.RAST.CDS.4556

65. Ribonucleoside-Diphosphate Reductase (ADP) (RNDR1), EC 1.17.4.1
   ADP + Reduced thioredoxin => dADP + Water + Oxidized thioredoxin  (cytosol)
   Genes: Aeromonas_bestiarum_S6_bc6__testmultiplegenomes.RAST.CDS.1190 or Aeromonas_bestiarum_S6_bc6__testmultiplegenomes.RAST.CDS.1191

66. ribonucleoside-diphosphate reductase (ADP) (glutaredoxin) (RNDR1b)
   ADP + glutaredoxin (reduced) => dADP + glutaredoxin (oxidized) + Water  (cytosol)
   Genes: Aeromonas_bestiarum_S6_bc6__testmultiplegenomes.RAST.CDS.875

67. Ribonucleoside-Diphosphate Reductase (GDP) (RNDR2), EC 1.17.4.1
   GDP + Reduced thioredoxin => dGDP + Water + Oxidized thioredoxin  (cytosol)
   Genes: (Aeromonas_bestiarum_S6_bc6__testmultiplegenomes.RAST.CDS.3591 or Aeromonas_bestiarum_S6_bc6__testmultiplegenomes.RAST.CDS.1959) or Aeromonas_bestiarum_S6_bc6__testmultiplegenomes.RAST.CDS.1190 or Aeromonas_bestiarum_S6_bc6__testmultiplegenomes.RAST.CDS.1191

68. Deoxyguanylate Kinase (dGMP:ATP) (DGK1), EC 2.7.4.12, 2.7.4.13, 2.7.4.8
   ATP + dGMP <=> ADP + dGDP  (cytosol)
   Genes: Aeromonas_bestiarum_S6_bc6__testmultiplegenomes.RAST.CDS.3694

69. Nucleoside-Diphosphate Kinase (ATP:dGDP) (NDPK5), EC 2.7.4.6
   ATP + dGDP <=> ADP + dGTP  (cytosol)
   Genes: Aeromonas_bestiarum_S6_bc6__testmultiplegenomes.RAST.CDS.1871

70. Nucleoside triphosphate pyrophosphorylase (dgtp) (NTPP1), EC 3.6.1.-, 3.6.1.19, 3.6.1.9
   dGTP + Water => dGMP + proton + Diphosphate  (cytosol)
   Genes: Aeromonas_bestiarum_S6_bc6__testmultiplegenomes.RAST.CDS.2802

71. 5-Nucleotidase (dGMP) (NTD8), EC 3.1.3.5, 3.1.3.89
   dGMP + Water => Deoxyguanosine + hydrogenphosphate  (cytosol)
   Genes: (Aeromonas_bestiarum_S6_bc6__testmultiplegenomes.RAST.CDS.587 or Aeromonas_bestiarum_S6_bc6__testmultiplegenomes.RAST.CDS.3593 or Aeromonas_bestiarum_S6_bc6__testmultiplegenomes.RAST.CDS.2795) or Aeromonas_bestiarum_S6_bc6__testmultiplegenomes.RAST.CDS.2795 or (Aeromonas_bestiarum_S6_bc6__testmultiplegenomes.RAST.CDS.1581 or Aeromonas_bestiarum_S6_bc6__testmultiplegenomes.RAST.CDS.2429 or Aeromonas_bestiarum_S6_bc6__testmultiplegenomes.RAST.CDS.1580 or Aeromonas_bestiarum_S6_bc6__testmultiplegenomes.RAST.CDS.4653)

72. Nucleoside triphosphate tripolyhydrolase (NTPTP1), EC 3.1.5.1
   dGTP + Water => Deoxyguanosine + triphosphate(5-)  (cytosol)
   Genes: Aeromonas_bestiarum_S6_bc6__testmultiplegenomes.RAST.CDS.2717

73. adenylate kinase (Inorganic triphosphate) (ADK2), EC 2.7.4.3
   AMP + triphosphate(5-) <=> ADP + Diphosphate  (cytosol)
   Genes: Aeromonas_bestiarum_S6_bc6__testmultiplegenomes.RAST.CDS.1108

74. Ribonucleoside-Diphosphate Reductase (UDP) (RNDR4), EC 1.17.4.1
   Reduced thioredoxin + UDP => dUDP + Water + Oxidized thioredoxin  (cytosol)
   Genes: Aeromonas_bestiarum_S6_bc6__testmultiplegenomes.RAST.CDS.1190 or Aeromonas_bestiarum_S6_bc6__testmultiplegenomes.RAST.CDS.1191

75. ribonucleoside-diphosphate reductase (UDP) (glutaredoxin) (RNDR4b)
   glutaredoxin (reduced) + UDP => dUDP + glutaredoxin (oxidized) + Water  (cytosol)
   Genes: Aeromonas_bestiarum_S6_bc6__testmultiplegenomes.RAST.CDS.875

76. ribonucleoside-triphosphate reductase (ATP) (RNTR1), EC 1.17.4.2
   ATP + Reduced thioredoxin => dATP + Water + Oxidized thioredoxin  (cytosol)
   Genes: Aeromonas_bestiarum_S6_bc6__testmultiplegenomes.RAST.CDS.181

77. ribonucleoside-triphosphate reductase (GTP) (RNTR2), EC 1.17.4.2
   GTP + Reduced thioredoxin => dGTP + Water + Oxidized thioredoxin  (cytosol)
   Genes: Aeromonas_bestiarum_S6_bc6__testmultiplegenomes.RAST.CDS.181

78. Sulfate Adenylyltransferase (SADT), EC 2.7.7.4
   ATP + proton + sulfate => 5-adenylyl sulfate(2-) + Diphosphate  (cytosol)
   Genes: Aeromonas_bestiarum_S6_bc6__testmultiplegenomes.RAST.CDS.4411 or Aeromonas_bestiarum_S6_bc6__testmultiplegenomes.RAST.CDS.4412

79. Adenylyl-Sulfate Kinase (ADSK), EC 2.7.1.25
   5-adenylyl sulfate(2-) + ATP => ADP + proton + Phosphoadenosine phosphosulfate  (cytosol)
   Genes: Aeromonas_bestiarum_S6_bc6__testmultiplegenomes.RAST.CDS.4413

80. Thymidine Kinase (ATP:Thymidine) (TMDK1), EC 2.7.1.145, 2.7.1.21
   ATP + Thymidine => ADP + dTMP + proton  (cytosol)
   Genes: Aeromonas_bestiarum_S6_bc6__testmultiplegenomes.RAST.CDS.1712

81. Uridine hydrolase (URIH), EC 3.2.2.3
   Water + Uridine => D-ribose + uracil  (cytosol)
   Genes: Aeromonas_bestiarum_S6_bc6__testmultiplegenomes.RAST.CDS.429

82. ITPcytidine 5-phosphotransferase (CYTDK3)
   Cytidine + ITP(3-) => CMP + proton + IDP(3-)  (cytosol)
   Genes: Aeromonas_bestiarum_S6_bc6__testmultiplegenomes.RAST.CDS.1301

83. Nucleoside-Diphosphate Kinase (ATP:IDP) (NDPK9), EC 2.7.4.6
   ATP + IDP(3-) <=> ADP + ITP(3-)  (cytosol)
   Genes: Aeromonas_bestiarum_S6_bc6__testmultiplegenomes.RAST.CDS.1871

84. Nucleoside Triphosphate Pyrophosphorylase (ITP) (NTPP9), EC 3.6.1.-, 3.6.1.8, 3.6.1.9
   Water + ITP(3-) => proton + IMP + Diphosphate  (cytosol)
   Genes: Aeromonas_bestiarum_S6_bc6__testmultiplegenomes.RAST.CDS.2777

Genes: Aeromonas_bestiarum_S6_bc6__testmultiplegenomes.RAST.CDS.1108, Aeromonas_bestiarum_S6_bc6__testmultiplegenomes.RAST.CDS.4043, Aeromonas_bestiarum_S6_bc6__testmultiplegenomes.RAST.CDS.1334, Aeromonas_bestiarum_S6_bc6__testmultiplegenomes.RAST.CDS.4212, Aeromonas_bestiarum_S6_bc6__testmultiplegenomes.RAST.CDS.4413, Aeromonas_bestiarum_S6_bc6__testmultiplegenomes.RAST.CDS.235, Aeromonas_bestiarum_S6_bc6__testmultiplegenomes.RAST.CDS.2680, Aeromonas_bestiarum_S6_bc6__testmultiplegenomes.RAST.CDS.3063, Aeromonas_bestiarum_S6_bc6__testmultiplegenomes.RAST.CDS.391, Aeromonas_bestiarum_S6_bc6__testmultiplegenomes.RAST.CDS.4479, Aeromonas_bestiarum_S6_bc6__testmultiplegenomes.RAST.CDS.103, Aeromonas_bestiarum_S6_bc6__testmultiplegenomes.RAST.CDS.2801, Aeromonas_bestiarum_S6_bc6__testmultiplegenomes.RAST.CDS.429, Aeromonas_bestiarum_S6_bc6__testmultiplegenomes.RAST.CDS.1301, Aeromonas_bestiarum_S6_bc6__testmultiplegenomes.RAST.CDS.1727, Aeromonas_bestiarum_S6_bc6__testmultiplegenomes.RAST.CDS.842, Aeromonas_bestiarum_S6_bc6__testmultiplegenomes.RAST.CDS.3839, Aeromonas_bestiarum_S6_bc6__testmultiplegenomes.RAST.CDS.1300, Aeromonas_bestiarum_S6_bc6__testmultiplegenomes.RAST.CDS.3694, Aeromonas_bestiarum_S6_bc6__testmultiplegenomes.RAST.CDS.1276, Aeromonas_bestiarum_S6_bc6__testmultiplegenomes.RAST.CDS.1712, Aeromonas_bestiarum_S6_bc6__testmultiplegenomes.RAST.CDS.4295, Aeromonas_bestiarum_S6_bc6__testmultiplegenomes.RAST.CDS.2258, Aeromonas_bestiarum_S6_bc6__testmultiplegenomes.RAST.CDS.2525, Aeromonas_bestiarum_S6_bc6__testmultiplegenomes.RAST.CDS.2526, Aeromonas_bestiarum_S6_bc6__testmultiplegenomes.RAST.CDS.985, Aeromonas_bestiarum_S6_bc6__testmultiplegenomes.RAST.CDS.472, Aeromonas_bestiarum_S6_bc6__testmultiplegenomes.RAST.CDS.1111, Aeromonas_bestiarum_S6_bc6__testmultiplegenomes.RAST.CDS.3593, Aeromonas_bestiarum_S6_bc6__testmultiplegenomes.RAST.CDS.1422, Aeromonas_bestiarum_S6_bc6__testmultiplegenomes.RAST.CDS.1420, Aeromonas_bestiarum_S6_bc6__testmultiplegenomes.RAST.CDS.1421, Aeromonas_bestiarum_S6_bc6__testmultiplegenomes.RAST.CDS.984, Aeromonas_bestiarum_S6_bc6__testmultiplegenomes.RAST.CDS.1871, Aeromonas_bestiarum_S6_bc6__testmultiplegenomes.RAST.CDS.2795, Aeromonas_bestiarum_S6_bc6__testmultiplegenomes.RAST.CDS.4653, Aeromonas_bestiarum_S6_bc6__testmultiplegenomes.RAST.CDS.1580, Aeromonas_bestiarum_S6_bc6__testmultiplegenomes.RAST.CDS.2429, Aeromonas_bestiarum_S6_bc6__testmultiplegenomes.RAST.CDS.1581, Aeromonas_bestiarum_S6_bc6__testmultiplegenomes.RAST.CDS.587, Aeromonas_bestiarum_S6_bc6__testmultiplegenomes.RAST.CDS.841, Aeromonas_bestiarum_S6_bc6__testmultiplegenomes.RAST.CDS.3065, Aeromonas_bestiarum_S6_bc6__testmultiplegenomes.RAST.CDS.4514, Aeromonas_bestiarum_S6_bc6__testmultiplegenomes.RAST.CDS.2802, Aeromonas_bestiarum_S6_bc6__testmultiplegenomes.RAST.CDS.2777, Aeromonas_bestiarum_S6_bc6__testmultiplegenomes.RAST.CDS.900, Aeromonas_bestiarum_S6_bc6__testmultiplegenomes.RAST.CDS.2717, Aeromonas_bestiarum_S6_bc6__testmultiplegenomes.RAST.CDS.4214, Aeromonas_bestiarum_S6_bc6__testmultiplegenomes.RAST.CDS.3692, Aeromonas_bestiarum_S6_bc6__testmultiplegenomes.RAST.CDS.4556, Aeromonas_bestiarum_S6_bc6__testmultiplegenomes.RAST.CDS.1190, Aeromonas_bestiarum_S6_bc6__testmultiplegenomes.RAST.CDS.1191, Aeromonas_bestiarum_S6_bc6__testmultiplegenomes.RAST.CDS.875, Aeromonas_bestiarum_S6_bc6__testmultiplegenomes.RAST.CDS.3591, Aeromonas_bestiarum_S6_bc6__testmultiplegenomes.RAST.CDS.1959, Aeromonas_bestiarum_S6_bc6__testmultiplegenomes.RAST.CDS.181, Aeromonas_bestiarum_S6_bc6__testmultiplegenomes.RAST.CDS.4411, Aeromonas_bestiarum_S6_bc6__testmultiplegenomes.RAST.CDS.4412, Aeromonas_bestiarum_S6_bc6__testmultiplegenomes.RAST.CDS.2958, Aeromonas_bestiarum_S6_bc6__testmultiplegenomes.RAST.CDS.128